Organism: Thiocystis violascens DSM 198. Proteins placed by automatic annotation (unreviewed entries).

Member: dTDP-4-dehydrorhamnose 3,5-epimerase (EC 5.1.3.13). Genes: Thivi_3706 (I3YEY8)
  dTDP-4-dehydro-6-deoxy-alpha-D-glucose = dTDP-4-dehydro-beta-L-rhamnose [RHEA:16969]
Member: dTDP-4-dehydrorhamnose reductase (EC 1.1.1.133). Genes: Thivi_3707 (I3YEY9)
  dTDP-beta-L-rhamnose + NADP(+) = dTDP-4-dehydro-beta-L-rhamnose + NADPH + H(+) [RHEA:21796]

Pathway: dTDP-L-rhamnose biosynthesis (carbohydrate biosynthesis) in Thiocystis violascens DSM 198.
